1-deoxy-D-xylulose 5-phosphate biosynthesis in Thermomonas aquatica

Class: Metabolic intermediate biosynthesis. Proteins placed by automatic annotation (unreviewed entries).

Sub-pathway: 1-deoxy-D-xylulose 5-phosphate from D-glyceraldehyde 3-phosphate and pyruvate
Step 1 of 1: 1-deoxy-D-xylulose-5-phosphate synthase (EC 2.2.1.7). Genes: dxs (FHQ07_12720, A0A5B7ZTZ0)
  D-glyceraldehyde 3-phosphate + pyruvate + H(+) = 1-deoxy-D-xylulose 5-phosphate + CO2 [RHEA:12605]
